Organism: Flavobacterium amnicola. Proteins placed by automatic annotation (unreviewed entries).

Sub-pathway: UDP from UMP (UMPK route)
Step 1 of 1: UMP kinase (EC 2.7.4.22). Genes: pyrH (EQG63_01375, A0A4V1N262)
  UMP + ATP = UDP + ADP [RHEA:24400]

Sub-pathway: CTP from UDP
Step 2 of 2: CTP synthase (glutamine hydrolyzing) (EC 6.3.4.2). Genes: pyrG (EQG63_08220, A0A4Q1K6F0)
  UTP + L-glutamine + ATP + H2O = CTP + L-glutamate + ADP + phosphate + 2 H(+) [RHEA:26426]
  UTP + NH4(+) + ATP = CTP + ADP + phosphate + 2 H(+) [RHEA:16597]
  L-glutamine + H2O = L-glutamate + NH4(+) [RHEA:15889]

Pathway: CTP biosynthesis via de novo pathway (pyrimidine metabolism) in Flavobacterium amnicola.
